Organism: Aspergillus taichungensis. Proteins placed by automatic annotation (unreviewed entries).

Sub-pathway: L-homoserine from L-aspartate
Step 3 of 3: homoserine dehydrogenase (EC 1.1.1.3). Genes: BDW42DRAFT_174121 (A0A2J5HNJ2)
  L-homoserine + NADP(+) = L-aspartate 4-semialdehyde + NADPH + H(+) [RHEA:15761]

Not placed at a step:
Other members. Genes: BDW42DRAFT_180589 (A0A2J5HFA1)

Pathway: L-methionine biosynthesis via de novo pathway (amino-acid biosynthesis) in Aspergillus taichungensis.
